UMP biosynthesis via de novo pathway in Thermoflexus hugenholtzii JAD2

Class: Pyrimidine metabolism. Proteins placed by automatic annotation (unreviewed entries).

Sub-pathway: (S)-dihydroorotate from bicarbonate
Step 1 of 3: carbamoyl-phosphate synthase (glutamine-hydrolyzing) (EC 6.3.5.5); glutaminase (EC 3.5.1.2). Genes: carA (SAMN02746019_00023010, A0A212PZ56)
  hydrogencarbonate + L-glutamine + 2 ATP + H2O = carbamoyl phosphate + L-glutamate + 2 ADP + phosphate + 2 H(+) [RHEA:18633]
  L-glutamine + H2O = L-glutamate + NH4(+) [RHEA:15889]
Step 1 of 3: carbamoyl-phosphate synthase (glutamine-hydrolyzing) (EC 6.3.5.5); carbamoyl-phosphate synthase (ammonia) (EC 6.3.4.16). Genes: carB (SAMN02746019_00023000, A0A212PZ74)
  hydrogencarbonate + L-glutamine + 2 ATP + H2O = carbamoyl phosphate + L-glutamate + 2 ADP + phosphate + 2 H(+) [RHEA:18633]
  hydrogencarbonate + NH4(+) + 2 ATP = carbamoyl phosphate + 2 ADP + phosphate + 2 H(+) [RHEA:18029]
Step 2 of 3: aspartate carbamoyltransferase (EC 2.1.3.2). Genes: pyrB (SAMN02746019_00002000, A0A212R6R6)
  carbamoyl phosphate + L-aspartate = N-carbamoyl-L-aspartate + phosphate + H(+) [RHEA:20013]

Sub-pathway: UMP from orotate
Step 2 of 2: orotidine-5'-phosphate decarboxylase (EC 4.1.1.23); orotate phosphoribosyltransferase (EC 2.4.2.10). Genes: pyrE (SAMN02746019_00001990, A0A212R724)
  orotidine 5'-phosphate + H(+) = UMP + CO2 [RHEA:11596]
  orotidine 5'-phosphate + diphosphate = orotate + 5-phospho-alpha-D-ribose 1-diphosphate [RHEA:10380]

Not placed at a step:
Member. Genes: pyrD (SAMN02746019_00001980, A0A212R6Y1)
  (S)-dihydroorotate + A = orotate + AH2 [RHEA:18073]
Other members. Genes: SAMN02746019_00010960 (A0A212RC55)
